Organism: Avicennia marina
Source: MapMan bin assignment (PLAZA 5.0)

Genes assigned to this bin (2):
- MSTRG.13160
- MSTRG.14649

MapMan bin: Carbohydrate metabolism > gluconeogenesis > pyruvate orthophosphate dikinase activity > regulatory pyruvate orthophosphate dikinase kinase
Identifier: 3.10.2.2
Parent bin: Carbohydrate metabolism > gluconeogenesis > pyruvate orthophosphate dikinase activity
